Organism: Acetobacter oeni. Proteins placed by automatic annotation (unreviewed entries).

Member: ribonucleoside-diphosphate reductase (EC 1.17.4.1). Genes: AOE01nite_32690 (A0A511XQ29), AOE01nite_32700 (A0A511XQ81)
  a 2'-deoxyribonucleoside 5'-diphosphate + [thioredoxin]-disulfide + H2O = a ribonucleoside 5'-diphosphate + [thioredoxin]-dithiol [RHEA:23252]

Pathway: DNA replication (genetic information processing) in Acetobacter oeni.
